Protoporphyrin-IX biosynthesis in Rhizosphaericola mali

Class: Porphyrin-containing compound metabolism. Proteins placed by automatic annotation (unreviewed entries).

Sub-pathway: 5-aminolevulinate from L-glutamyl-tRNA(Glu)
Step 1 of 2: glutamyl-tRNA reductase (EC 1.2.1.70). Genes: hemA (E0W69_013195, A0A5P2G191)
  (S)-4-amino-5-oxopentanoate + tRNA(Glu) + NADP(+) = L-glutamyl-tRNA(Glu) + NADPH + H(+) [RHEA:12344]
Step 2 of 2: glutamate-1-semialdehyde 2,1-aminomutase (EC 5.4.3.8). Genes: hemL (E0W69_018810, A0A5P2G8J2)
  (S)-4-amino-5-oxopentanoate = 5-aminolevulinate [RHEA:14265]

Sub-pathway: coproporphyrinogen-III from 5-aminolevulinate
Step 1 of 4: porphobilinogen synthase (EC 4.2.1.24). Genes: hemB (E0W69_013170, A0A5P2GD97)
  2 5-aminolevulinate = porphobilinogen + 2 H2O + H(+) [RHEA:24064]
Step 4 of 4: uroporphyrinogen decarboxylase (EC 4.1.1.37). Genes: hemE (E0W69_013180, A0A5P2G8N3)
  uroporphyrinogen III + 4 H(+) = coproporphyrinogen III + 4 CO2 [RHEA:19865]

Sub-pathway: protoporphyrin-IX from protoporphyrinogen-IX
Step 1 of 1. Genes: E0W69_013155 (A0A5P2G5V6)
  protoporphyrinogen IX + 3 A = protoporphyrin IX + 3 AH2 [RHEA:62000]
